One subsystem of AGORA2 Kingella oralis ATCC 51147, a genome-scale metabolic model of Kingella oralis ATCC 51147, version 2.01: 6 reactions and 6 genes.
Reactions are grouped by the subsystem they have in other AGORA2 strains.

- N-acetyl-D-mannosamine + H2O + Phosphoenolpyruvate → N-acetylneuraminate + phosphate in the cytoplasm. N-acetylneuraminate synthase (EC 2.5.1.56, 4.1.3.19), encoded by g.2656.peg.2084.
- N-acetylneuraminate + CTP → CMP-N-acetyl-beta-neuraminate(2-) + Diphosphate in the cytoplasm. CMP Sialic Acid Synthase (EC 2.7.7.43), encoded by g.2656.peg.1423.
- N-Acetyl-D-glucosamine 1-phosphate + H+ + UTP → Diphosphate + UDP-N-acetyl-alpha-D-glucosamine(2-) in the cytoplasm. UDP-N-Acetylglucosamine Diphosphorylase (EC 2.7.7.23), encoded by 629741.3.1396_5_4.peg.
- UDP-N-acetyl-alpha-D-glucosamine(2-) ⇌ UDP-N-acetyl-D-galactosamine(2-) in the cytoplasm. UDP-N-Acetylglucosamine 4-Epimerase (EC 5.1.3.7), encoded by g.2656.peg.1643.
- (R)-3-Hydroxytetradecanoyl-[acyl-carrier protein] + UDP-N-acetyl-alpha-D-glucosamine(2-) ⇌ acyl carrier protein + UDP-3-O-(3-hydroxytetradecanoyl)-N-acetylglucosamine in the cytoplasm. UDP-N-acetylglucosamine acyltransferase (EC 2.3.1.129), encoded by g.2656.peg.1496.
- Phosphoenolpyruvate + UDP-N-acetyl-alpha-D-glucosamine(2-) ⇌ phosphate + UDP-N-acetyl-3-O-(1-carboxyvinyl)-D-glucosamine in the cytoplasm. UDP-N-acetylglucosamine 1-carboxyvinyltransferase (EC 2.5.1.7), encoded by g.2656.peg.1078.

Subsystem: Aminosugar metabolism